Organism: Flagellimonas pacifica. Proteins placed by automatic annotation (unreviewed entries).

Sub-pathway: UDP-alpha-D-glucuronate from UDP-alpha-D-glucose
Step 1 of 1: UDP-glucose 6-dehydrogenase (EC 1.1.1.22). Genes: SAMN06265377_1454 (A0A285MSI4), SAMN06265377_3114 (A0A285MXJ6)
  UDP-alpha-D-glucose + 2 NAD(+) + H2O = UDP-alpha-D-glucuronate + 2 NADH + 3 H(+) [RHEA:23596]

Pathway: UDP-alpha-D-glucuronate biosynthesis (nucleotide-sugar biosynthesis) in Flagellimonas pacifica.
